One subsystem of EMBL GEMs Fibrisoma limi BUZ 3, a genome-scale metabolic model of Fibrisoma limi BUZ 3: 123 reactions and 106 genes.
The model file names no subsystems; reactions are grouped by the subsystem or pathway that their identifiers have in BiGG, VMH, KEGG or MetaCyc, so a group may be only a fragment of its pathway.

reaction | equation | compartment | EC | gene rule | PMID
4-amino-4-deoxychorismate synthase | Chorismate + L-Glutamine => 4-amino-4-deoxychorismate + L-Glutamate | cytosol | 2.6.1.85 | WP_009283755.1 or (WP_009280840.1 and WP_009283755.1) or (WP_009283755.1 and WP_009285234.1) | -
4-aminobenzoate synthase | 4-amino-4-deoxychorismate => 4-Aminobenzoate + H+ + Pyruvate | cytosol | 4.1.3.38 | WP_009283397.1 or WP_009283755.1 or WP_009283960.1 | -
Dihydropteroate synthase | 4-Aminobenzoate + 6-hydroxymethyl-dihydropterin pyrophosphate => Dihydropteroate + Diphosphate | cytosol | 2.5.1.15 | WP_009281848.1 | -
Dihydrofolate synthase | ATP + Dihydropteroate + L-Glutamate => ADP + 7,8-Dihydrofolate + H+ + Phosphate | cytosol | 6.3.2.17 | WP_009281970.1 | -
Dihydrofolate reductase | 7,8-Dihydrofolate + H+ + Nicotinamide adenine dinucleotide phosphate - reduced <=> Nicotinamide adenine dinucleotide phosphate + 5,6,7,8-Tetrahydrofolate | cytosol | 1.5.1.3 | WP_009283388.1 | -
1-deoxy-D-xylulose 5-phosphate synthase | Glyceraldehyde 3-phosphate + H+ + Pyruvate => CO2 + 1-deoxy-D-xylulose 5-phosphate | cytosol | 2.2.1.7 | WP_009285431.1 | -
1-deoxy-D-xylulose reductoisomerase | 1-deoxy-D-xylulose 5-phosphate + H+ + Nicotinamide adenine dinucleotide phosphate - reduced => 2-C-methyl-D-erythritol 4-phosphate + Nicotinamide adenine dinucleotide phosphate | cytosol | 1.1.1.267 | WP_009285318.1 | -
2-C-methyl-D-erythritol 4-phosphate cytidylyltransferase | 2-C-methyl-D-erythritol 4-phosphate + CTP + H+ => 4-(cytidine 5'-diphospho)-2-C-methyl-D-erythritol + Diphosphate | cytosol | 2.7.7.60 | WP_009281284.1 | -
4-(cytidine 5'-diphospho)-2-C-methyl-D-erythritol kinase | 4-(cytidine 5'-diphospho)-2-C-methyl-D-erythritol + ATP => 2-phospho-4-(cytidine 5'-diphospho)-2-C-methyl-D-erythritol + ADP + H+ | cytosol | 2.7.1.148 | WP_009285522.1 | -
2-C-methyl-D-erythritol 2,4-cyclodiphosphate synthase | 2-phospho-4-(cytidine 5'-diphospho)-2-C-methyl-D-erythritol => 2-C-methyl-D-erythritol 2,4-cyclodiphosphate + CMP | cytosol | 4.6.1.12 | WP_009279697.1 | -
2C-methyl-D-erythritol 2,4 cyclodiphosphate dehydratase | 2-C-methyl-D-erythritol 2,4-cyclodiphosphate + Nicotinamide adenine dinucleotide - reduced => 1-hydroxy-2-methyl-2-(E)-butenyl 4-diphosphate + H2O + Nicotinamide adenine dinucleotide | cytosol | - | WP_009280749.1 | -
1-hydroxy-2-methyl-2-(E)-butenyl 4-diphosphate reductase (dmpp) | H+ + 1-hydroxy-2-methyl-2-(E)-butenyl 4-diphosphate + Nicotinamide adenine dinucleotide - reduced => Dimethylallyl diphosphate + H2O + Nicotinamide adenine dinucleotide | cytosol | 1.17.1.2 | WP_009282105.1 | -
Dimethylallyltranstransferase | Dimethylallyl diphosphate + Isopentenyl diphosphate => Geranyl diphosphate + Diphosphate | cytosol | 2.5.1.1 | WP_009284093.1 or WP_009285420.1 | -
Geranyltranstransferase | Geranyl diphosphate + Isopentenyl diphosphate => Farnesyl diphosphate + Diphosphate | cytosol | 2.5.1.10 | WP_009284093.1 or WP_009285420.1 | -
Heme O synthase | Farnesyl diphosphate + H2O + Protoheme => Heme O + Diphosphate | cytosol | 2.5.1.- | WP_009284910.1 | -
Octaprenyl pyrophosphate synthase | Farnesyl diphosphate + 5 Isopentenyl diphosphate => All-trans-Octaprenyl diphosphate + 5 Diphosphate | cytosol | 2.5.1.90 | WP_009284093.1 | -
1,4-dihydroxy-2-naphthoate octaprenyltransferase | 1,4-Dihydroxy-2-naphthoate + All-trans-Octaprenyl diphosphate => 2-Demethylmenaquinone 8 + CO2 + H+ + Diphosphate | cytosol | - | WP_009283882.1 | -
S-adenosylmethione:2-demethylmenaquinone methyltransferase | 2-Demethylmenaquinone 8 + S-Adenosyl-L-methionine => S-Adenosyl-L-homocysteine + H+ + Menaquinone 8 | cytosol | - | WP_009282697.1 | -
1,4-dihydroxy-2-naphthoate octaprenyltransferase | 1,4-Dihydroxy-2-naphthoate + H+ + All-trans-Octaprenyl diphosphate => 2-Demethylmenaquinol 8 + CO2 + Diphosphate | cytosol | 2.5.1.74 | WP_009283882.1 | -
S-adenosylmethione:2-demthylmenaquinole methyltransferase (menaquinone 8) | 2-Demethylmenaquinol 8 + S-Adenosyl-L-methionine => S-Adenosyl-L-homocysteine + H+ + Menaquinol 8 | cytosol | 2.1.1.163 | WP_009281438.1 or WP_009282697.1 or WP_009284357.1 | -
Undecaprenyl diphosphate synthase | Farnesyl diphosphate + 8 Isopentenyl diphosphate => 8 Diphosphate + Undecaprenyl diphosphate | cytosol | 2.5.1, 2.5.1.31, 2.5.1. | WP_009284693.1 | -
Isopentenyl-diphosphate D-isomerase | Isopentenyl diphosphate <=> Dimethylallyl diphosphate | cytosol | 5.3.3.2 | WP_009280926.1 | -
1-hydroxy-2-methyl-2-(E)-butenyl 4-diphosphate reductase (ipdp) | H+ + 1-hydroxy-2-methyl-2-(E)-butenyl 4-diphosphate + Nicotinamide adenine dinucleotide - reduced => H2O + Isopentenyl diphosphate + Nicotinamide adenine dinucleotide | cytosol | 1.17.1.2 | WP_009282105.1 | -
Pyridoxine 5'-phosphate synthase | 1-deoxy-D-xylulose 5-phosphate + Nicotinamide adenine dinucleotide + O-Phospho-4-hydroxy-L-threonine => CO2 + H+ + 2 H2O + Nicotinamide adenine dinucleotide - reduced + Pyridoxine 5'-phosphate + Phosphate | cytosol | - | WP_009282205.1 or (WP_009282205.1 and WP_009284731.1) | -
Pyridoxine 5'-phosphate oxidase | O2 + Pyridoxine 5'-phosphate => Hydrogen peroxide + Pyridoxal 5'-phosphate | cytosol | 1.4.3.5 | WP_040005563.1 | -
D-alanine transaminase | D-Alanine + Pyridoxal 5'-phosphate => Pyridoxamine 5'-phosphate + Pyruvate | cytosol | - | WP_009284744.1 | -
Hypothetical enyme | H2O + Pyridoxamine 5'-phosphate => Phosphate + Pyridoxamine | cytosol | 3.1.3.74 | WP_009280542.1 | -
Pyridoxamine 5'-phosphate oxidase | H2O + O2 + Pyridoxamine 5'-phosphate => Hydrogen peroxide + Ammonium + Pyridoxal 5'-phosphate | cytosol | 1.4.3.5 | WP_040005563.1 | -
Alanine transaminase | L-Alanine + Pyridoxal 5'-phosphate => Pyridoxamine 5'-phosphate + Pyruvate | cytosol | - | WP_009284744.1 | -
Pyridoxal 5-phosphate phosphatase | H2O + Pyridoxal 5'-phosphate => Phosphate + Pyridoxal | cytosol | 3.1.3.74 | WP_009280542.1 | -
Pyridoxal kinase | ATP + Pyridoxal => ADP + H+ + Pyridoxal 5'-phosphate | cytosol | 2.7.1.35 | - | -
Pyridoxine 5-phosphate phosphatase | H2O + Pyridoxine 5'-phosphate => Phosphate + Pyridoxine | cytosol | 3.1.3.74 | WP_009280542.1 | -
Glutamyl-tRNA synthetase | ATP + L-Glutamate + TRNA (Glu) => AMP + L-Glutamyl-tRNA(Glu) + Diphosphate | cytosol | 6.1.1.24 | WP_009285591.1 | -
Glutamyl-tRNA reductase | L-Glutamyl-tRNA(Glu) + H+ + Nicotinamide adenine dinucleotide phosphate - reduced => L-Glutamate 1-semialdehyde + Nicotinamide adenine dinucleotide phosphate + TRNA (Glu) | cytosol | 1.2.1.70 | WP_009279998.1 | -
Glutamate-1-semialdehyde aminotransferase | L-Glutamate 1-semialdehyde <=> 5-Amino-4-oxopentanoate | cytosol | 5.4.3.8 | WP_009280549.1 or WP_009282493.1 | -
Porphobilinogen synthase | 2 5-Amino-4-oxopentanoate => H+ + 2 H2O + Porphobilinogen | cytosol | 4.2.1.24 | WP_009284948.1 | -
Hydroxymethylbilane synthase | H2O + 4 Porphobilinogen => Hydroxymethylbilane + 4 Ammonium | cytosol | 4.3.1.8 | WP_009285785.1 | -
Uroporphyrinogen-III synthase | Hydroxymethylbilane => H2O + Uroporphyrinogen III | cytosol | 4.2.1.75 | WP_009281615.1 or WP_009284223.1 | -
Uroporphyrinogen methyltransferase | 2 S-Adenosyl-L-methionine + Uroporphyrinogen III => 2 S-Adenosyl-L-homocysteine + Dihydrosirohydrochlorin + H+ | cytosol | 2.1.1.107 | WP_009281615.1 | -
Sirohydrochlorin dehydrogenase (NAD) | Dihydrosirohydrochlorin + Nicotinamide adenine dinucleotide => H+ + Nicotinamide adenine dinucleotide - reduced + Sirohydrochlorin | cytosol | 1.3.1.76 | WP_009281615.1 | -
Sirohydrochlorin ferrochelatase | Fe2+ + Sirohydrochlorin => 3 H+ + Siroheme | cytosol | 4.99.1.4 | WP_009281615.1 | -
Uroporphyrinogen decarboxylase (uroporphyrinogen III) | 4 H+ + Uroporphyrinogen III => 4 CO2 + Coproporphyrinogen III | cytosol | 4.1.1.37 | WP_009284580.1 | -
Coproporphyrinogen oxidase (O2 required) | Coproporphyrinogen III + 2 H+ + O2 => 2 CO2 + 2 H2O + Protoporphyrinogen IX | cytosol | 1.3.3.3 | WP_009282508.1 or WP_009282884.1 | -
Protoporphyrinogen oxidase (aerobic) | 1.5 O2 + Protoporphyrinogen IX => 3 H2O + Protoporphyrin | cytosol | 1.3.3.4 | WP_009283286.1 | -
Ferrochelatase | Fe2+ + Protoporphyrin => 2 H+ + Protoheme | cytosol | 4.99.1.1 | WP_009283131.1 | -
Oxygen Independent coproporphyrinogen-III oxidase | 2 S-Adenosyl-L-methionine + Coproporphyrinogen III => 2 CO2 + 2 5'-Deoxyadenosine + 2 L-Methionine + Protoporphyrinogen IX | cytosol | 1.3.99.22 | WP_009282401.1 | -
5'-deoxyadenosine nuclosidase | 5'-Deoxyadenosine + H2O => 5'-deoxyribose + Adenine | cytosol | - | - | -
O-Phospho-4-hydroxy-L-threonine:2-oxoglutarate aminotransferase | L-Glutamate + 2-Oxo-3-hydroxy-4-phosphobutanoate <=> 2-Oxoglutarate + O-Phospho-4-hydroxy-L-threonine | cytosol | 2.6.1.52 | WP_009283106.1 | -
2-oxoglutarate decarboxylase | 2-Oxoglutarate + H+ + Thiamine diphosphate => CO2 + Succinate semialdehyde-thiamin diphosphate anion | cytosol | 4.1.1.71 | WP_009281968.1 | -
2-succinyl-6-hydroxy-2,4-cyclohexadiene 1-carboxylate synthase | Isochorismate + Succinate semialdehyde-thiamin diphosphate anion => 2-Succinyl-6-hydroxy-2,4-cyclohexadiene-1-carboxylate + Pyruvate + Thiamine diphosphate | cytosol | - | WP_009281968.1 | -
O-succinylbenzoate-CoA synthase | 2-Succinyl-6-hydroxy-2,4-cyclohexadiene-1-carboxylate => H2O + O-Succinylbenzoate | cytosol | 4.2.1.113 | WP_009282507.1 | -
O-succinylbenzoate-CoA ligase | ATP + Coenzyme A + O-Succinylbenzoate => AMP + Diphosphate + O-Succinylbenzoyl-CoA | cytosol | 6.2.1.26 | WP_009281331.1 | -
Naphthoate synthase | O-Succinylbenzoyl-CoA => Coenzyme A + 1,4-Dihydroxy-2-naphthoate | cytosol | 4.1.3.36 | WP_040005632.1 | -
Thiamin pyrophosphatase | H2O + Thiamine diphosphate => H+ + Phosphate + Thiamin monophosphate | cytosol | 3.6.1.15 | WP_009281855.1 | -
Thiamine-phosphate kinase | ATP + Thiamin monophosphate => ADP + Thiamine diphosphate | cytosol | 2.7.4.16 | WP_009284979.1 | -
4-Hydroxy-L-threonine synthase | H2O + O-Phospho-4-hydroxy-L-threonine => 4-Hydroxy-L-threonine + Phosphate | cytosol | 4.2.3.1 | WP_040006589.1 | -
4-Hydroxy-L-threonine kinase | 4-Hydroxy-L-threonine + ATP => ADP + H+ + O-Phospho-4-hydroxy-L-threonine | cytosol | 2.7.1 | - | -
Aspartate 1-decarboxylase | L-Aspartate + H+ => Beta-Alanine + CO2 | cytosol | 4.1.1.15 | WP_009283192.1 or WP_009283611.1 | -
Pantothenate synthase | Beta-Alanine + ATP + (R)-Pantoate => AMP + H+ + (R)-Pantothenate + Diphosphate | cytosol | 6.3.2.1 | WP_009283946.1 | -
Pantothenate kinase | ATP + (R)-Pantothenate => D-4'-Phosphopantothenate + ADP + H+ | cytosol | 2.7.1.33 | WP_009282348.1 or WP_009284989.1 or WP_009285748.1 | -
Phosphopantothenate-cysteine ligase | D-4'-Phosphopantothenate + CTP + L-Cysteine => N-((R)-4-Phosphopantothenoyl)-L-cysteine + CMP + H+ + Diphosphate | cytosol | 6.3.2.5 | WP_009281519.1 | -
Phosphopantothenoylcysteine decarboxylase | N-((R)-4-Phosphopantothenoyl)-L-cysteine + H+ => CO2 + Pantetheine 4'-phosphate | cytosol | 4.1.1.36 | WP_009281519.1 or WP_040005785.1 | -
Pantetheine-phosphate adenylyltransferase | ATP + H+ + Pantetheine 4'-phosphate => Dephospho-CoA + Diphosphate | cytosol | 2.7.7.3 | WP_009283786.1 | -
Dephospho-CoA kinase | ATP + Dephospho-CoA => ADP + Coenzyme A + H+ | cytosol | 2.7.1.24 | WP_009285809.1 | -
L-aspartate oxidase | L-Aspartate + O2 => H+ + Hydrogen peroxide + Iminoaspartate | cytosol | 1.4.3.16 | - | -
Quinolinate synthase | Dihydroxyacetone phosphate + Iminoaspartate => 2 H2O + Phosphate + Quinolinate | cytosol | 2.5.1.72 | WP_009284991.1 | -
Nicotinate-nucleotide diphosphorylase (carboxylating) | 2 H+ + 5-Phospho-alpha-D-ribose 1-diphosphate + Quinolinate => CO2 + Nicotinate D-ribonucleotide + Diphosphate | cytosol | 2.4.2.19 | WP_009285044.1 | -
Biotin synthase (ala-L producing) | L-Cysteine + Dethiobiotin => L-Alanine + Biotin + 2 H+ | cytosol | - | WP_040005460.1 | -
Biotin synthase | Dethiobiotin + 2 Sulfur <=> Biotin + Hydrogen sulfide | cytosol | 2.8.1.6 | - | -
Biotin synthase | S-Adenosyl-L-methionine + Dethiobiotin + Sulfur => Biotin + 5'-Deoxyadenosine + H+ + L-Methionine | cytosol | 2.8.1.6 | WP_040005460.1 | -
3,4-Dihydroxy-2-butanone-4-phosphate synthase | D-Ribulose 5-phosphate => 3,4-dihydroxy-2-butanone 4-phosphate + Formate + H+ | cytosol | 4.1.99.12 | WP_009285731.1 | -
Riboflavin synthase | 4-(1-D-Ribitylamino)-5-aminouracil + 3,4-dihydroxy-2-butanone 4-phosphate => 6,7-Dimethyl-8-(1-D-ribityl)lumazine + 2 H2O + Phosphate | cytosol | 2.5.1.78 | WP_009285284.1 | -
Riboflavin synthase | 2 6,7-Dimethyl-8-(1-D-ribityl)lumazine => 4-(1-D-Ribitylamino)-5-aminouracil + Riboflavin | cytosol | 2.5.1.9 | WP_009285284.1 | -
Riboflavin kinase | ATP + Riboflavin => ADP + FMN + H+ | cytosol | 2.7.1.26 | WP_009281869.1 | -
FMN adenylyltransferase | ATP + FMN + H+ => Flavin adenine dinucleotide oxidized + Diphosphate | cytosol | 2.7.7.2 | WP_009281869.1 | -
FMN reductase | FMN + H+ + Nicotinamide adenine dinucleotide - reduced => Reduced FMN + Nicotinamide adenine dinucleotide | cytosol | 1.5.1.42 | WP_009281663.1 | -
Erythrose 4-phosphate dehydrogenase | D-Erythrose 4-phosphate + H2O + Nicotinamide adenine dinucleotide <=> 4-Phospho-D-erythronate + 2 H+ + Nicotinamide adenine dinucleotide - reduced | cytosol | 1.2.1.72 | WP_009281972.1 | -
Erythronate 4-phosphate (4per) dehydrogenase | 4-Phospho-D-erythronate + Nicotinamide adenine dinucleotide <=> H+ + Nicotinamide adenine dinucleotide - reduced + 2-Oxo-3-hydroxy-4-phosphobutanoate | cytosol | 1.1.1.290 | WP_009282204.1 | -
GDP diphosphokinase | ATP + GDP => AMP + H+ + Guanosine 3',5'-bis(diphosphate) | cytosol | 2.7.6.5 | WP_009283967.1 | -
Guanosine-3',5'-bis(diphosphate) 3'-diphosphatase | H2O + Guanosine 3',5'-bis(diphosphate) => GDP + Diphosphate | cytosol | 3.1.7.2 | WP_009280418.1 | -
Glutathione oxidoreductase | Oxidized glutathione + H+ + Nicotinamide adenine dinucleotide phosphate - reduced <=> 2 Reduced glutathione + Nicotinamide adenine dinucleotide phosphate | cytosol | 1.8.1.7 | WP_009280821.1 | -
Formaldehyde glutathione ligase (spontaneous) | Formaldehyde + Reduced glutathione <=> Hydroxymethylglutathione | cytosol | 4.4.1.22 | none (spontaneous) | -
Formaldehyde dehydrogenase | Hydroxymethylglutathione + Nicotinamide adenine dinucleotide <=> S-Formylglutathione + H+ + Nicotinamide adenine dinucleotide - reduced | cytosol | 1.1.1, 1.1.1.284 | WP_009280747.1 | -
S-Formylglutathione hydralase | S-Formylglutathione + H2O => Formate + Reduced glutathione + H+ | cytosol | 3.1.2.12 | WP_009281736.1 or WP_009281746.1 or WP_009284385.1 | -
Glutathione hydralase (periplasmic) | Reduced glutathione + H2O => Cys-Gly + L-Glutamate | periplasm | 3.4.19, 3.4.19.13 | WP_009284264.1 | -
GTP cyclohydrolase I | GTP + H2O => 2-Amino-4-hydroxy-6-(erythro-1,2,3-trihydroxypropyl)dihydropteridine triphosphate + Formate + H+ | cytosol | 3.5.4.16 | WP_009281106.1 | -
Dihydroneopterin triphosphate pyrophosphatase | 2-Amino-4-hydroxy-6-(erythro-1,2,3-trihydroxypropyl)dihydropteridine triphosphate + H2O => Dihydroneopterin monophosphate + H+ + Diphosphate | cytosol | 3.6.1.67 | WP_009279713.1 or WP_009282146.1 or WP_009282400.1 or WP_051041135.1 | -
Dihydroneopterin monophosphate dephosphorylase | Dihydroneopterin monophosphate + H2O => Dihydroneopterin + Phosphate | cytosol | 3.6.1.- | WP_009279713.1 or WP_009282400.1 | -
Dihydroneopterin aldolase reversible | Dihydroneopterin <=> 6-hydroxymethyl dihydropterin + Glycolaldehyde | cytosol | 4.1.2.25 | WP_009279966.1 or WP_009284115.1 | -
6-hydroxymethyl-dihydropterin pyrophosphokinase | 6-hydroxymethyl dihydropterin + ATP => 6-hydroxymethyl-dihydropterin pyrophosphate + AMP + H+ | cytosol | 2.7.6.3 | WP_009284647.1 | -
GTP cyclohydrolase II (25drapp) | GTP + 3 H2O => 2,5-Diamino-6-(ribosylamino)-4-(3H)-pyrimidinone 5'-phosphate + Formate + 2 H+ + Diphosphate | cytosol | 3.5.4.25 | WP_009285731.1 | -
Diaminohydroxyphosphoribosylaminopryrimidine deaminase (25drapp) | 2,5-Diamino-6-(ribosylamino)-4-(3H)-pyrimidinone 5'-phosphate + H+ + H2O => 5-Amino-6-(5'-phosphoribosylamino)uracil + Ammonium | cytosol | 3.5.4.26 | WP_009283285.1 | -
5-amino-6-(5-phosphoribosylamino)uracil reductase | 5-Amino-6-(5'-phosphoribosylamino)uracil + H+ + Nicotinamide adenine dinucleotide phosphate - reduced => 5-Amino-6-(5'-phosphoribitylamino)uracil + Nicotinamide adenine dinucleotide phosphate | cytosol | 1.1.1.193 | WP_009283285.1 | -
Pyrimidine phosphatase | 5-Amino-6-(5'-phosphoribitylamino)uracil + H2O => 4-(1-D-Ribitylamino)-5-aminouracil + Phosphate | cytosol | 3.1.3.- | - | -
GTP diphosphokinase | ATP + GTP => AMP + Guanosine 3'-diphosphate 5'-triphosphate + H+ | cytosol | 2.7.6.5 | WP_009283967.1 | -
Guanosine 3'-diphosphate 5'-triphosphate 3'-diphosphatase | Guanosine 3'-diphosphate 5'-triphosphate + H2O => GTP + Diphosphate | cytosol | 3.1.7.2 | WP_009280418.1 | -
Isochorismate synthase | Chorismate <=> Isochorismate | cytosol | 5.4.4.2 | WP_009284018.1 | -
Isochorismatase | H2O + Isochorismate => 2,3-Dihydro-2,3-dihydroxybenzoate + Pyruvate | cytosol | 3.3.2.1 | - | -
2,3-dihydro-2,3-dihydroxybenzoate dehydrogenase | 2,3-Dihydro-2,3-dihydroxybenzoate + Nicotinamide adenine dinucleotide <=> 2,3-Dihydroxybenzoate + H+ + Nicotinamide adenine dinucleotide - reduced | cytosol | 1.3.1.28 | WP_040006558.1 | -
2,3-dihydroxybenzoate adenylate synthase | 2,3-Dihydroxybenzoate + ATP + H+ => (2,3-Dihydroxybenzoyl)adenylate + Diphosphate | cytosol | 2.7.7.58 | - | -
Enterochelin synthase | 3 (2,3-Dihydroxybenzoyl)adenylate + 3 L-seryl-AMP => 6 AMP + Enterochelin + 9 H+ | cytosol | - | - | -
Lipoyl(octanoyl) transferase | H+ + Octanoyl-ACP (n-C8:0ACP) => Acyl carrier protein + Octanoate (protein bound) | cytosol | - | WP_009285414.1 | -
Lipoate synthase | [4Fe-4S] iron-sulfur cluster + 2 S-Adenosyl-L-methionine + H+ + Nicotinamide adenine dinucleotide + Octanoate (protein bound) => [2Fe-2S] iron-sulfur cluster + 2 5'-Deoxyadenosine + 2 Fe2+ + Lipoate (protein bound) + 2 L-Methionine + Nicotinamide adenine dinucleotide - reduced | cytosol | - | WP_009279899.1 | -
Biotin synthase | [2Fe-2S] iron-sulfur cluster + S-Adenosyl-L-methionine + Dethiobiotin => [2Fe-1S] desulfurated iron-sulfur cluster + Biotin + 5'-Deoxyadenosine + H+ + L-Methionine | cytosol | - | WP_040005460.1 | -
ISC [2Fe-2S] regeneration | [2Fe-1S] desulfurated iron-sulfur cluster + IscS with bound sulfur + IscU scaffold protein => 4 H+ + IscS sulfur acceptor protein + IscU with bound [2Fe-2S] cluster | cytosol | - | - | -
ISC Cysteine desulfuration | L-Cysteine + IscS sulfur acceptor protein => L-Alanine + IscS with bound sulfur | cytosol | - | WP_009283768.1 | -
ISC [2Fe-2S] Transfer | 4 H+ + IscU with bound [2Fe-2S] cluster => [2Fe-2S] iron-sulfur cluster + IscU scaffold protein | cytosol | - | - | -
SUF [2Fe-2S] regeneration | [2Fe-1S] desulfurated iron-sulfur cluster + ATP + H2O + SufBCD scaffold complex + SufSE with bound sulfur => ADP + 5 H+ + Phosphate + SufBCD with bound [2Fe-2S] cluster + SufSE sulfur acceptor complex | cytosol | - | WP_009280371.1 and WP_009280373.1 and WP_009280374.1 and WP_009280375.1 and WP_009283901.1 | -
SUF [2Fe-2S] Synthesis II | ATP + Flavin adenine dinucleotide reduced + 2 Fe2+ + H2O + SufBCD with bound [2Fe-2S] cluster + 2 SufSE with bound sulfur => ADP + Flavin adenine dinucleotide oxidized + 7 H+ + Phosphate + SufBCD with two bound [2Fe-2S] clusters + 2 SufSE sulfur acceptor complex | cytosol | - | - | -
SUF [4Fe-4S] Reduction | Flavin adenine dinucleotide reduced + 2 H+ + SufBCD with two bound [2Fe-2S] clusters => Flavin adenine dinucleotide oxidized + SufBCD with bound [4Fe-4S] cluster | cytosol | - | WP_009280374.1 and WP_009280375.1 and WP_009283901.1 | -
SUF [4Fe-4S] Transfer | 4 H+ + SufBCD with bound [4Fe-4S] cluster => [4Fe-4S] iron-sulfur cluster + SufBCD scaffold complex | cytosol | - | - | -
SUF Cysteine desulfuration | L-Cysteine + SufSE sulfur acceptor complex => L-Alanine + SufSE with bound sulfur | cytosol | - | WP_009280371.1 and WP_009280373.1 | -
3-methyl-2-oxobutanoate hydroxymethyltransferase | 3-Methyl-2-oxobutanoate + H2O + 5,10-Methylenetetrahydrofolate => 2-Dehydropantoate + 5,6,7,8-Tetrahydrofolate | cytosol | 2.1.2.11 | WP_009284642.1 | -
2-dehydropantoate 2-reductase | 2-Dehydropantoate + H+ + Nicotinamide adenine dinucleotide phosphate - reduced => Nicotinamide adenine dinucleotide phosphate + (R)-Pantoate | cytosol | 1.1.1.169 | - | -
NAD diphosphatase | H2O + Nicotinamide adenine dinucleotide => AMP + 2 H+ + NMN | cytosol | 3.6.1.9 | WP_009283229.1 | -
Nicotinamide-nucleotide adenylyltransferase | ATP + H+ + NMN => Nicotinamide adenine dinucleotide + Diphosphate | cytosol | 2.7.7.18 | WP_009285090.1 | -
NAD kinase | ATP + Nicotinamide adenine dinucleotide => ADP + H+ + Nicotinamide adenine dinucleotide phosphate | cytosol | 2.7.1.23 | WP_009280843.1 | -
NAD synthase (nh3) | ATP + Deamino-NAD+ + Ammonium => AMP + H+ + Nicotinamide adenine dinucleotide + Diphosphate | cytosol | 6.3.1.5 | WP_009283144.1 | -
Nicotinamidase | H2O + Nicotinamide => Nicotinate + Ammonium | cytosol | 3.5.1.19 | WP_009284845.1 | -
Nicotinic acid mononucleotide pyrophosphorylase | ATP + H2O + Nicotinate + 5-Phospho-alpha-D-ribose 1-diphosphate => ADP + Nicotinate D-ribonucleotide + Phosphate + Diphosphate | cytosol | 6.3.4.21 | WP_009283160.1 | -
Ribosylnicotinamide kinase | ATP + N Ribosylnicotinamide C11H15N2O5 => ADP + H+ + NMN | cytosol | 2.7.1.22 | WP_009283423.1 | -
(L-seryl)adenylate synthase | ATP + H+ + L-Serine <=> Diphosphate + L-seryl-AMP | cytosol | - | WP_009285679.1 | -
Thiamine kinase | ATP + Thiamin => ADP + H+ + Thiamin monophosphate | cytosol | 2.7.1.89 | - | -

Genes: WP_040006589.1, WP_009283397.1, WP_009283755.1, WP_009283960.1, WP_009280840.1, WP_009285234.1, WP_009284744.1, WP_009281438.1, WP_009282697.1, WP_009284357.1, WP_009283285.1, WP_009283192.1, WP_009283611.1, WP_040005460.1, WP_009285522.1, WP_009282508.1, WP_009282884.1, WP_009282401.1, WP_009285731.1, WP_040006558.1, WP_009283388.1, WP_009281970.1, WP_009283882.1, WP_009279966.1, WP_009284115.1, WP_009281848.1, WP_009284093.1, WP_009285420.1, WP_009282105.1, WP_009279713.1, WP_009282400.1, WP_009282146.1, WP_051041135.1, WP_009285809.1, WP_009285318.1, WP_009285431.1, WP_009281972.1, WP_009280747.1, WP_009283131.1, WP_009281869.1, WP_009281663.1, WP_009280549.1, WP_009282493.1, WP_009283967.1, WP_009280418.1, WP_009279998.1, WP_009285591.1, WP_009280821.1, WP_009284264.1, WP_009281106.1, WP_009284910.1, WP_009285785.1, WP_009284647.1, WP_009280542.1, WP_009284018.1, WP_009283768.1, WP_009280926.1, WP_009285414.1, WP_009279899.1, WP_009280749.1, WP_009279697.1, WP_009281284.1, WP_009284642.1, WP_009283229.1, WP_009280843.1, WP_009283144.1, WP_009283160.1, WP_009285090.1, WP_009284845.1, WP_009285044.1, WP_040005632.1, WP_009283106.1, WP_009281968.1, WP_009283946.1, WP_040005563.1, WP_009282205.1, WP_009284731.1, WP_009282204.1, WP_009282348.1, WP_009284989.1, WP_009285748.1, WP_009284948.1, WP_009281519.1, WP_040005785.1, WP_009283286.1, WP_009283786.1, WP_009284991.1, WP_009285284.1, WP_009283423.1, WP_009280371.1, WP_009280373.1, WP_009280374.1, WP_009280375.1, WP_009283901.1, WP_009285679.1, WP_009281736.1, WP_009281746.1, WP_009284385.1, WP_009281615.1, WP_009281331.1, WP_009282507.1, WP_009281855.1, WP_009284979.1, WP_009284693.1, WP_009284223.1, WP_009284580.1

Subsystem: Cofactor and Prosthetic Group Biosynthesis